Glutamate metabolism in Campylobacter iguaniorum 1485E
Subsystem of EMBL GEMs Campylobacter iguaniorum 1485E, a genome-scale metabolic model of Campylobacter iguaniorum 1485E. It holds 6 reactions and 7 genes.
The model file names no subsystems; reactions are grouped by the subsystem or pathway that their identifiers have in BiGG, VMH, KEGG or MetaCyc, so a group may be only a fragment of its pathway.

reaction | equation | compartment | EC | gene rule | PMID
Glutaminase | L-Glutamine + H2O => L-Glutamate + Ammonium | periplasm | 6.3.5.5 | WP_038454245.1 | -
Glutamine synthetase | ATP + L-Glutamate + Ammonium => ADP + L-Glutamine + H+ + Phosphate | cytosol | 6.3.1.2 | WP_038453789.1 | -
Glutaminase | L-Glutamine + H2O => L-Glutamate + Ammonium | cytosol | 6.3.5.5 | WP_038454245.1 or WP_038454559.1 | -
Glutamate Decarboxylase | L-Glutamate + H+ => 4-Aminobutanoate + CO2 | cytosol | 4.1.1.15 | WP_038454068.1 | -
Glutamate dehydrogenase (NADP) | L-Glutamate + H2O + NADP+ <=> 2-Oxoglutarate + H+ + NADPH + Ammonium | cytosol | 1.4.1.4 | WP_038455118.1 | -
Glutamate synthase (NADPH) | 2-Oxoglutarate + L-Glutamine + H+ + NADPH => 2 L-Glutamate + NADP+ | cytosol | 1.4.1.13 | WP_038453122.1 and WP_038453124.1 | -